A KEGG organism pathway
Organism: Streptococcus koreensis (Prokaryotes > Bacteria > Bacilli > Streptococcus)
Projected from a reference pathway through KEGG orthologs, so not all of it need apply to this organism.

Reaction sequence 1 (genes listed for only part of it):
1. CO2 + D-Ribulose 1,5-bisphosphate => 3-Phospho-D-glycerate. Reaction R00024. No gene is listed for this step.
2. 3-Phospho-D-glycerate => 3-Phospho-D-glyceroyl phosphate. ATP + 3-Phospho-D-glycerate <=> ADP + 3-Phospho-D-glyceroyl phosphate (R01512, EC 2.7.2.3). Catalysed by phosphoglycerate kinase: pgk (D7D50_04160).
3. 3-Phospho-D-glyceroyl phosphate => D-Glyceraldehyde 3-phosphate. D-Glyceraldehyde 3-phosphate + Orthophosphate + NAD+ <=> 3-Phospho-D-glyceroyl phosphate + NADH + H+ (R01061, EC 1.2.1.12). Catalysed by glyceraldehyde 3-phosphate dehydrogenase (phosphorylating): gap (D7D50_04150).
4. D-Glyceraldehyde 3-phosphate <=> Glycerone phosphate (R01015, EC 5.3.1.1). Catalysed by triosephosphate isomerase (TIM): D7D50_06395.
5. D-Glyceraldehyde 3-phosphate + Glycerone phosphate => D-Fructose 1,6-bisphosphate. D-Fructose 1,6-bisphosphate <=> Glycerone phosphate + D-Glyceraldehyde 3-phosphate (R01068, EC 4.1.2.13). Catalysed by fructose-bisphosphate aldolase, class II: D7D50_01380.
6. D-Fructose 1,6-bisphosphate => D-Fructose 6-phosphate. Reaction R00762. No gene is listed for this step.
7. D-Fructose 6-phosphate + D-Glyceraldehyde 3-phosphate => D-Erythrose 4-phosphate + D-Xylulose 5-phosphate. Reaction R01067. No gene is listed for this step.
8. D-Erythrose 4-phosphate + Glycerone phosphate => Sedoheptulose 1,7-bisphosphate. Sedoheptulose 1,7-bisphosphate <=> Glycerone phosphate + D-Erythrose 4-phosphate (R01829, EC 4.1.2.13). Catalysed by fructose-bisphosphate aldolase, class II: D7D50_01380.
9. From the product of step 7: D-Erythrose 4-phosphate + D-Fructose 6-phosphate => Sedoheptulose 7-phosphate + D-Glyceraldehyde 3-phosphate. Sedoheptulose 7-phosphate + D-Glyceraldehyde 3-phosphate <=> D-Erythrose 4-phosphate + D-Fructose 6-phosphate (R08575, EC 2.2.1.2). Catalysed by transaldolase: D7D50_01670.
10. From the product of step 8: Sedoheptulose 1,7-bisphosphate => Sedoheptulose 7-phosphate. Reaction R01845. No gene is listed for this step.
11. Sedoheptulose 7-phosphate + D-Glyceraldehyde 3-phosphate => D-Ribose 5-phosphate + D-Xylulose 5-phosphate. Reaction R01641. No gene is listed for this step.
12. D-Ribose 5-phosphate <=> D-Ribulose 5-phosphate (R01056, EC 5.3.1.6). Catalysed by ribose 5-phosphate isomerase A: rpiA (D7D50_08455).
13. From the product of step 11: D-Xylulose 5-phosphate => D-Ribulose 5-phosphate. D-Ribulose 5-phosphate <=> D-Xylulose 5-phosphate (R01529, EC 5.1.3.1). Catalysed by ribulose-phosphate 3-epimerase: D7D50_04100.
14. D-Ribulose 5-phosphate => D-Ribulose 1,5-bisphosphate. Reaction R01523. No gene is listed for this step.

Further reactions:
* Phosphoenolpyruvate => Oxaloacetate. Orthophosphate + Oxaloacetate <=> H2O + Phosphoenolpyruvate + CO2 (R00345, EC 4.1.1.31). Catalysed by phosphoenolpyruvate carboxylase: D7D50_06385.

Name of this pathway: Carbon fixation in photosynthetic organisms - Streptococcus koreensis
KEGG pathway ski00710
Class: Metabolism > Energy metabolism
